Glycerophospholipid metabolism in unclassified Clostridiales 2 (metagenomic species pangenome msp_1189)
Subsystem of Gut microbiome atlas model msp_1189, a genome-scale metabolic model of unclassified Clostridiales 2 (metagenomic species pangenome msp_1189). It holds 7 reactions.
The model file names no subsystems; reactions are grouped by the subsystem or pathway that their identifiers have in BiGG, VMH, KEGG or MetaCyc, so a group may be only a fragment of its pathway.

1. sn-Glycerol-3-phosphate:NAD+ 2-oxidoreductase (rxn00611), EC 1.1.1.8, 1.1.1.94, 1.1.1.261
   NADH + H+ + Glycerone-phosphate → NAD + Glycerol-3-phosphate  (cytosol)

2. CTP:sn-glycerol-3-phosphate cytidylyltransferase (rxn00621), EC 2.7.7.39
   CTP + Glycerol-3-phosphate ⇌ PPi + CDPglycerol  (cytosol)

3. CDPdiacylglycerol:sn-glycerol-3-phosphate 3-phosphatidyltransferase (rxn06045), EC 2.7.8.5
   Glycerol-3-phosphate + CDP-diacylglycerol → CMP + Phosphatidylglycerophosphate  (cytosol)

4. sn-Glycero-3-phosphocholine glycerophosphohydrolase (rxn00758), EC 3.1.4.2, 3.1.4.46
   H2O + Glycerophosphocholine → Glycerol-3-phosphate + Choline  (cytosol)

5. sn-Glycero-3-phosphoethanolamine glycerophosphohydrolase (rxn01073), EC 3.1.4.2, 3.1.4.46
   H2O + Glycerophosphoethanolamine → Glycerol-3-phosphate + Aminoethanol  (cytosol)

6. CTP:phosphatidate cytidyltransferase (rxn06043), EC 2.7.7.41
   CTP + 1,2-diacyl-sn-glycerol 3-phosphate ⇌ PPi + CDP-diacylglycerol  (cytosol)

7. rxn06081, EC 2.7.8.-
   CDP-diacylglycerol + Phosphatidylglycerol → CMP + Cardiolipin  (cytosol)